# External stimuli response > salinity > SOS (Salt Overly Sensitive) signalling pathway > SOS3-SOS2 signalling

Organism: Glycine max
Source: MapMan bin assignment (PLAZA 5.0)

External stimuli response > salinity > SOS (Salt Overly Sensitive) signalling pathway > SOS3-SOS2 signalling > calcium-dependent SOS2 activator (SOS3) (2):
- LOC100777818 (calcineurin B-like protein 4)
- LOC100811649 (calcineurin B-like protein 7)

External stimuli response > salinity > SOS (Salt Overly Sensitive) signalling pathway > SOS3-SOS2 signalling > protein kinase (SOS2) (5):
LOC100784786, LOC100785444, LOC100811380, LOC100813117, LOC100816735

External stimuli response > salinity > SOS (Salt Overly Sensitive) signalling pathway > SOS3-SOS2 signalling > calcium-dependent regulatory protein (SCaBP8/CBL10) (3):
LOC100810494, LOC100306023, LOC100801943

Identifier: 26.6.1.1
Parent bin: External stimuli response > salinity > SOS (Salt Overly Sensitive) signalling pathway
Child terms with annotated genes: External stimuli response > salinity > SOS (Salt Overly Sensitive) signalling pathway > SOS3-SOS2 signalling > calcium-dependent SOS2 activator (SOS3) (2); External stimuli response > salinity > SOS (Salt Overly Sensitive) signalling pathway > SOS3-SOS2 signalling > protein kinase (SOS2) (5); External stimuli response > salinity > SOS (Salt Overly Sensitive) signalling pathway > SOS3-SOS2 signalling > calcium-dependent regulatory protein (SCaBP8/CBL10) (3)
